Naphthalene degradation - Utexia brackfieldae
KEGG pathway ubr00626
Organism: Utexia brackfieldae (Prokaryotes > Bacteria > other Gammaproteobacteria > Utexia)
Genes are placed on KEGG's reference pathway by orthology. The organism may not use every step.
Only part of this genome's gene assignments is listed here.
Class: Metabolism > Xenobiotics biodegradation and metabolism

[Reactions]
  1-Hydroxymethylnaphthalene => 1-Naphthaldehyde. 1-Hydroxymethylnaphthalene + NAD+ <=> 1-Naphthaldehyde + NADH + H+ (R06917, EC 1.1.1.1). Catalysed by acetaldehyde dehydrogenase / alcohol dehydrogenase: adhE (RHO15_02715).
  (2-Naphthyl)methanol => 2-Naphthaldehyde. (2-Naphthyl)methanol + NAD+ <=> 2-Naphthaldehyde + NADH + H+ (R06927, EC 1.1.1.1). Catalysed by acetaldehyde dehydrogenase / alcohol dehydrogenase: adhE.
